PlantSEED subsystem: Phosphoinositides biosynthesis

Organism: Vitis vinifera. PlantSEED functional roles with their genes and reactions; genes were assigned by protein similarity to curated Arabidopsis enzymes.

Inositol-1-phosphate synthase (EC 5.5.1.4)
  genes: GSVIVT01022158001
  alpha-D-Glucose 6-phosphate => Inositol 3-phosphate
Inositol-1-monophosphatase (EC 3.1.3.25)
  genes: GSVIVT01006720001
  H2O + Inositol 3-phosphate => Phosphate + L-Inositol
CDP-diacylglycerol--inositol 3-phosphatidyltransferase (EC 2.7.8.11)
  genes: GSVIVT01024019001
  L-Inositol + CDPDIACYLGLYCEROL <=> CMP + H+ + L-1-phosphatidyl-inositols
Phosphatidylinositol 3-kinase (EC 2.7.1.137)
  genes: GSVIVT01013767001
  ATP + L-1-phosphatidyl-inositols <=> ADP + H+ + CPD-177
Phosphatidylinositol 4-kinase alpha (EC 2.7.1.67)
  genes: GSVIVT01031931001
  ATP + L-1-phosphatidyl-inositols <=> ADP + H+ + CPD-1108
Phosphatidylinositol 4-kinase beta (EC 2.7.1.67)
  genes: GSVIVT01026496001
  ATP + L-1-phosphatidyl-inositols <=> ADP + H+ + CPD-1108
Phophatidylinositol-4-phosphate 5-kinase (EC 2.7.1.68)
  genes: GSVIVT01008931001, GSVIVT01022924001, GSVIVT01013483001, GSVIVT01033689001, GSVIVT01033624001, GSVIVT01037537001
  ATP + CPD-1108 <=> ADP + H+ + PHOSPHATIDYL-MYO-INOSITOL-45-BISPHOSPHA

Class: Lipids

MetaCyc pathways covered: myo-inositol biosynthesis; 3-phosphoinositide biosynthesis